# Cell wall organisation > cutin and suberin > biosynthesis regulation > transcription factor (SHN)

Organism: Dioscorea dumetorum
Source: MapMan bin assignment (PLAZA 5.0)

Genes assigned to this bin (5):
- DDU508G0007
- DDU521G0157
- DDU556G0996
- DDU634G0019
- DDU660G0003

Identifier: 21.9.3.1
Parent bin: Cell wall organisation > cutin and suberin > biosynthesis regulation
